# Ribosome biogenesis in eukaryotes - Aeromonas sp. 2692-1
KEGG pathway aej03008
Organism: Aeromonas sp. 2692-1 (Prokaryotes > Bacteria > other Gammaproteobacteria > Aeromonas)
Genes are placed on KEGG's reference pathway by orthology. The organism may not use every step.
Class: Genetic Information Processing > Translation

Ribosomes are the cellular factories responsible for making proteins. In eukaryotes, ribosome biogenesis involves the production and correct assembly of four rRNAs and about 80 ribosomal proteins. It requires hundreds of factors not present in the mature particle. In the absence of these proteins, ribosome biogenesis is stalled and cell growth is terminated even under optimal growth conditions. The primary pre-rRNA transcript is assembled into the 90S pre-ribosome, which contains both 40S and 60S assembly factors. Within this complex, the pre-rRNA is cleaved. pre-60S ribosomes are subjected to several sequential processing steps in the nucleoplasm involving numerous assembly intermediates before it is exported to the cytoplasm and matured into the 60S ribosomal subunit. The pre-40S ribosome is matured to the small ribosomal subunit in the cytoplasm by cleavage.

## Genes
  E5E97_08570: ribonuclease III [K03685; EC 3.1.26.3]
  E5E97_23250: oligoribonuclease [K13288; EC 3.1.-.-]
  E5E97_17130: serine protein kinase RIO [K07178; EC 2.7.11.1]
